# Pertussis - Sutterella wadsworthensis
KEGG pathway sws05133
Organism: Sutterella wadsworthensis (Prokaryotes > Bacteria > Betaproteobacteria > Sutterella)
The steps and any description are KEGG's general ones. This genome's genes are matched to them by orthology.
Class: Human Diseases > Infectious disease: bacterial

[Genes]
I6J16_09430: outer membrane beta-barrel protein [K12973; EC 2.3.1.251]
